One subsystem of 1816691.3 (emmamglass/ProbioticsAndWomensHealth), a genome-scale metabolic model of Cohnella massiliensis: 6 reactions and 1 gene.
The model file names no subsystems; reactions are grouped by the subsystem or pathway that their identifiers have in BiGG, VMH, KEGG or MetaCyc, so a group may be only a fragment of its pathway.
The model names genes by KEGG entries, such as coh:EAV92_08810. These are probably homologs, not this organism's own genes.

reaction | equation | compartment | EC | gene rule | PMID
2-(2'-methylthio)ethylmalate hydroxymutase | 2-(2'-Methylthio)ethylmalate <-> 3-(2'-Methylthio)ethylmalate | cytosol | 5.4.4.- | coh:EAV92_08810 | -
2-(3'-methylthio)heptylmalate hydroxymutase | 2-(7'-Methylthio)heptylmalate <-> 3-(7'-Methylthio)heptylmalate | cytosol | 5.4.4.- | coh:EAV92_08810 | -
2-(3'-methylthio)butylmalate hydroxymutase | 2-(4'-Methylthio)butylmalate <-> 3-(4'-Methylthio)butylmalate | cytosol | 5.4.4.- | coh:EAV92_08810 | -
2-(3'-methylthio)pentylmalate hydroxymutase | 2-(5'-Methylthio)pentylmalate <-> 3-(5'-Methylthio)pentylmalate | cytosol | 5.4.4.- | coh:EAV92_08810 | -
2-(3'-methylthio)hexylmalate hydroxymutase | 2-(6'-Methylthio)hexylmalate <-> 3-(6'-Methylthio)hexylmalate | cytosol | 5.4.4.- | coh:EAV92_08810 | -
2-(3'-methylthio)propylmalate hydroxymutase | 2-(3'-Methylthio)propylmalate <-> 3-(3'-Methylthio)propylmalate | cytosol | 5.4.4.- | coh:EAV92_08810 | -

Subsystem: Glucosinolate biosynthesis